Organism: Oryza sativa Japonica Group
Source: MapMan bin assignment (MapMan store resource 541)

Genes assigned to this bin (1):
- LOC4327425 (UPF0051 protein slr0074)

MapMan bin: Coenzyme metabolism > iron-sulfur cluster assembly machinery > plastidial SUF system > assembly phase > SUF-BCD scaffold complex > component SUF-B
Identifier: 7.11.1.1.1.1
Parent bin: Coenzyme metabolism > iron-sulfur cluster assembly machinery > plastidial SUF system > assembly phase > SUF-BCD scaffold complex
